Selenocysteinyl-tRNA(Sec) biosynthesis in Candidatus Nitrosocaldus cavascurensis

Class: Aminoacyl-tRNA biosynthesis. Proteins placed by automatic annotation (unreviewed entries).

Sub-pathway: L-seryl-tRNA(Sec) from L-serine and tRNA(Sec)
Step 1 of 1: serine--tRNA ligase (EC 6.1.1.11). Genes: serS (NCAV_0482, A0A2K5APW9)
  tRNA(Ser) + L-serine + ATP = L-seryl-tRNA(Ser) + AMP + diphosphate + H(+) [RHEA:12292]
  tRNA(Sec) + L-serine + ATP = L-seryl-tRNA(Sec) + AMP + diphosphate + H(+) [RHEA:42580]
